PpGpp biosynthesis in Faecalibacterium prausnitzii L2-6

Class: Purine metabolism. Proteins placed by automatic annotation (unreviewed entries).

Sub-pathway: ppGpp from GTP
Step 1 of 2: GTP diphosphokinase (EC 2.7.6.5). Genes: FP2_10010 (D4K4W2)
  GTP + ATP = guanosine 3'-diphosphate 5'-triphosphate + AMP [RHEA:22088]
